EMBL GEMs Corynebacterium deserti GIMN1 010: Transport, extracellular
Organism: Corynebacterium deserti GIMN1 010
31 reactions and 23 genes.
The model file names no subsystems; reactions are grouped by the subsystem or pathway that their identifiers have in BiGG, VMH, KEGG or MetaCyc, so a group may be only a fragment of its pathway.

1. 4 aminobutyrate reversible transport in via proton symport (ABUTt2r)
   4-Aminobutanoate [extracellular space] + H+ [extracellular space] <-> 4-Aminobutanoate [cytosol] + H+ [cytosol]
   Genes: WP_053544573.1

2. Acetoacetate transport via proton symport (ACACt2)
   Acetoacetate [extracellular space] + H+ [extracellular space] <-> Acetoacetate [cytosol] + H+ [cytosol]

3. Acetaldehyde reversible transport (ACALDt)
   Acetaldehyde [extracellular space] <-> Acetaldehyde [cytosol]
   Genes: none (spontaneous)

4. N-acetylneuraminate proton symport (ACNAMt2)
   N-Acetylneuraminate [extracellular space] + H+ [extracellular space] -> N-Acetylneuraminate [cytosol] + H+ [cytosol]
   Genes: WP_053543994.1

5. 2 oxoglutarate reversible transport via symport (AKGt2r)
   2-Oxoglutarate [extracellular space] + H+ [extracellular space] <-> 2-Oxoglutarate [cytosol] + H+ [cytosol]
   Genes: WP_053543821.1

6. L alanine reversible transport via proton symport (ALAt2r)
   L-Alanine [extracellular space] + H+ [extracellular space] <-> L-Alanine [cytosol] + H+ [cytosol]
   Genes: WP_053543896.1 or WP_082353324.1

7. Butyrate transport via proton symport, reversible (BUTt2r)
   Butyrate (n-C4:0) [extracellular space] + H+ [extracellular space] <-> Butyrate (n-C4:0) [cytosol] + H+ [cytosol]

8. Choline transport via proton symport (CHLt2)
   Choline [extracellular space] + H+ [extracellular space] <-> Choline [cytosol] + H+ [cytosol]
   Genes: WP_053545531.1

9. CO2 transporter via diffusion (CO2t)
   CO2 [extracellular space] <-> CO2 [cytosol]
   Genes: none (spontaneous)

10. Ethanolamine transport via diffusion  extracellular (ETHAt)
   Ethanolamine [extracellular space] <-> Ethanolamine [cytosol]

11. Glycine reversible transport via proton symport (GLYt2r)
   Glycine [extracellular space] + H+ [extracellular space] <-> Glycine [cytosol] + H+ [cytosol]
   Genes: WP_082353324.1

12. Guanine reversible transport via proton symport (GUAt2r)
   Guanine [extracellular space] + H+ [extracellular space] -> Guanine [cytosol] + H+ [cytosol]
   Genes: WP_053544377.1

13. H2O transport via diffusion (H2Ot)
   H2O [extracellular space] <-> H2O [cytosol]
   Genes: none (spontaneous)

14. H2St
   Hydrogen sulfide [extracellular space] <-> Hydrogen sulfide [cytosol]
   Genes: none (spontaneous)

15. Hypoxanthine reversible transport via proton symport (HXANt2r)
   H+ [extracellular space] + Hypoxanthine [extracellular space] -> H+ [cytosol] + Hypoxanthine [cytosol]
   Genes: WP_053544377.1

16. L-idonate transport via proton symport, reversible (IDONt2r), EC 3.6.3
   H+ [extracellular space] + L-Idonate [extracellular space] <-> H+ [cytosol] + L-Idonate [cytosol]
   Genes: WP_053545849.1

17. Potassium reversible transport  via proton symport (Kt2r)
   H+ [extracellular space] + Potassium [extracellular space] -> H+ [cytosol] + Potassium [cytosol]
   Genes: WP_053543811.1 or WP_053544343.1

18. Sodium proton antiporter  HNA is 11 (NAt3_1)
   Sodium [cytosol] + H+ [extracellular space] -> H+ [cytosol] + Sodium [extracellular space]
   Genes: WP_053544551.1 or WP_053544828.1 or WP_053545704.1 or WP_053545705.1 or WP_053545706.1

19. Nicotinamide acid uptake (NCAMUP)
   Nicotinamide [extracellular space] -> Nicotinamide [cytosol]

20. Ammonia reversible transport (NH4t)
   Ammonium [extracellular space] <-> Ammonium [cytosol]
   Genes: WP_053545213.1 (can also be spontaneous)

21. NO transport (diffusion) (NOt)
   Nitric oxide [extracellular space] <-> Nitric oxide [cytosol]

22. O2 transport  diffusion (O2t)
   O2 [extracellular space] <-> O2 [cytosol]
   Genes: none (spontaneous)

23. Phosphate reversible transport via symport (PIt2r)
   H+ [extracellular space] + Phosphate [extracellular space] <-> H+ [cytosol] + Phosphate [cytosol]
   Genes: WP_053543907.1

24. Pantothenate reversible transport via proton symport (PNTOt2)
   H+ [extracellular space] + (R)-Pantothenate [extracellular space] <-> H+ [cytosol] + (R)-Pantothenate [cytosol]
   Genes: WP_053544386.1

25. L proline reversible transport via proton symport (PROt2r)
   H+ [extracellular space] + L-Proline [extracellular space] <-> H+ [cytosol] + L-Proline [cytosol]
   Genes: WP_053544621.1 or WP_053545968.1

26. Na+/Proline-L symporter (PROt4)
   Sodium [extracellular space] + L-Proline [extracellular space] -> Sodium [cytosol] + L-Proline [cytosol]
   Genes: WP_053544621.1

27. Putrescine/ornithine antiporter (PTRCORNt7)
   Ornithine [cytosol] + Putrescine [extracellular space] <-> Putrescine [cytosol] + Ornithine [extracellular space]

28. SO4t4 2 (SO4t4_2)
   2 Sodium [extracellular space] + Sulfate [extracellular space] -> 2 Sodium [cytosol] + Sulfate [cytosol]
   Genes: WP_053543876.1

29. Spermidine transport out via proton antiport (SPMDt3)
   Spermidine [cytosol] + H+ [extracellular space] -> H+ [cytosol] + Spermidine [extracellular space]
   Genes: WP_053544599.1

30. Succinate transport via proton symport (SUCCt2r)
   H+ [extracellular space] + Succinate [extracellular space] <-> H+ [cytosol] + Succinate [cytosol]
   Genes: WP_053546213.1

31. Xanthosine transport in via proton symport (XTSNt2)
   H+ [extracellular space] + Xanthosine [extracellular space] <-> H+ [cytosol] + Xanthosine [cytosol]

Genes: WP_053544573.1, WP_053543994.1, WP_053543821.1, WP_053543896.1, WP_082353324.1, WP_053545531.1, WP_053544377.1, WP_053545849.1, WP_053543811.1, WP_053544343.1, WP_053544551.1, WP_053544828.1, WP_053545704.1, WP_053545705.1, WP_053545706.1, WP_053545213.1, WP_053543907.1, WP_053544386.1, WP_053544621.1, WP_053545968.1, WP_053543876.1, WP_053544599.1, WP_053546213.1